Protein biosynthesis > translation initiation > mRNA loading > PABP mRNA poly-A-tail binding factor
Arabidopsis thaliana, MapMan bin assignment (Mercator4 X4, Ensembl Plants 39)

Identifier: 17.3.2.5
Parent bin: Protein biosynthesis > translation initiation > mRNA loading

Genes assigned to this bin (8):
PAB1, PAB2, PAB3, PAB4, PAB5, PAB6, PAB7, PAB8
